Ribosome 30S subunit in Isoalcanivorax pacificus W11-5

Genome GCF_000299335.2 (Gammaproteobacteria); 21 of 21 orthologous groups present.

- RpsA, Ribosomal protein S1 (COG0539): S7S_RS10790 (WP_008735074.1, 558 aa)
- RpsB, Ribosomal protein S2 (COG0052): S7S_RS12180 (WP_008736752.1, 249 aa)
- RpsC, Ribosomal protein S3 (COG0092): S7S_RS02900 (WP_008739970.1, 231 aa)
- RpsD, Ribosomal protein S4 or related protein (COG0522): S7S_RS02985 (WP_008740005.1, 208 aa)
- RpsE, Ribosomal protein S5 (COG0098): S7S_RS02955 (WP_008739994.1, 165 aa)
- RpsF, Ribosomal protein S6 (COG0360): S7S_RS15760 (WP_008733425.1, 118 aa)
- RpsG, Ribosomal protein S7 (COG0049): S7S_RS02850 (WP_008740418.1, 156 aa)
- RpsH, Ribosomal protein S8 (COG0096): S7S_RS02940 (WP_008739983.1, 131 aa)
- RpsI, Ribosomal protein S9 (COG0103): S7S_RS04725 (WP_008739491.1, 131 aa)
- RpsJ, Ribosomal protein S10 (COG0051): S7S_RS02865 (WP_008739947.1, 103 aa)
- RpsK, Ribosomal protein S11 (COG0100): S7S_RS02980 (WP_008740004.1, 132 aa)
- RpsL, Ribosomal protein S12 (COG0048): S7S_RS02845 (WP_008740416.1, 124 aa)
- RpsM, Ribosomal protein S13 (COG0099): S7S_RS02975 (WP_008740003.1, 118 aa)
- RpsN, Ribosomal protein S14 (COG0199): S7S_RS02935 (WP_008739980.1, 101 aa)
- RpsO, Ribosomal protein S15P/S13E (COG0184): S7S_RS16555 (WP_008733168.1, 89 aa)
- RpsP, Ribosomal protein S16 (COG0228): S7S_RS04210 (WP_008738431.1, 83 aa)
- RpsQ, Ribosomal protein S17 (COG0186): S7S_RS02915 (WP_008739973.1, 89 aa)
- RpsR, Ribosomal protein S18 (COG0238): S7S_RS15750 (WP_008733427.1, 76 aa)
- RpsS, Ribosomal protein S19 (COG0185): S7S_RS02890 (WP_008739968.1, 91 aa)
- RpsT, Ribosomal protein S20 (COG0268): S7S_RS03215 (WP_008739940.1, 89 aa)
- RpsU, Ribosomal protein S21 (COG0828): S7S_RS15090 (WP_008733647.1, 71 aa)
